4-hydroxyphenylacetate degradation in Gallibacterium genomosp. 2

Class: Aromatic compound metabolism. Proteins placed by automatic annotation (unreviewed entries).

Other members. Genes: hpaC (P375_02755, A0A0A2XMT9)
